NAD(+) biosynthesis in Opitutus terrae PB90-1

Class: Cofactor biosynthesis. Proteins placed by automatic annotation (unreviewed entries).

Sub-pathway: NAD(+) from deamido-NAD(+) (L-Gln route)
Step 1 of 1: NAD(+) synthase (glutamine-hydrolyzing) (EC 6.3.5.1). Genes: nadE (Oter_1045, B1ZMI8), nadE (Oter_3756, B1ZYD3)
  deamido-NAD(+) + L-glutamine + ATP + H2O = L-glutamate + AMP + diphosphate + NAD(+) + H(+) [RHEA:24384]

Sub-pathway: iminoaspartate from L-aspartate (oxidase route)
Step 1 of 1: L-aspartate oxidase (EC 1.4.3.16). Genes: Oter_0787 (B1ZVH8)
  L-aspartate + O2 = iminosuccinate + H2O2 [RHEA:25876]

Sub-pathway: nicotinate D-ribonucleotide from nicotinate
Step 1 of 1: nicotinate phosphoribosyltransferase (EC 6.3.4.21). Genes: Oter_1046 (B1ZMI9), Oter_3666 (B1ZXE8)
  5-phospho-alpha-D-ribose 1-diphosphate + nicotinate + ATP + H2O = nicotinate beta-D-ribonucleotide + ADP + phosphate + diphosphate [RHEA:36163]

Sub-pathway: nicotinate D-ribonucleotide from quinolinate
Step 1 of 1: nicotinate-nucleotide diphosphorylase (carboxylating) (EC 2.4.2.19). Genes: Oter_0786 (B1ZVH7)
  nicotinate beta-D-ribonucleotide + CO2 + diphosphate = quinolinate + 5-phospho-alpha-D-ribose 1-diphosphate + 2 H(+) [RHEA:12733]

Not placed at a step:
Other members. Genes: Oter_0785 (B1ZVH6)
